Organism: Candidatus Kinetoplastidibacterium blastocrithidiae TCC012E. Proteins placed by automatic annotation (unreviewed entries).

Member: ribonucleoside-diphosphate reductase (EC 1.17.4.1). Genes: BCUE_0035 (M1M4L2), BCUE_0036 (M1ME81)
  a 2'-deoxyribonucleoside 5'-diphosphate + [thioredoxin]-disulfide + H2O = a ribonucleoside 5'-diphosphate + [thioredoxin]-dithiol [RHEA:23252]

Pathway: DNA replication (genetic information processing) in Candidatus Kinetoplastidibacterium blastocrithidiae TCC012E.
